Disease: essential tremor
Species: Mus musculus
Database: Rat Genome Database disease ontology annotations
Description: A movement disorder that causes involuntary tremors, especially in the hands. It occurs alone without other neurological signs and symptoms.
Identifier: DOID:4990
Synonyms: benign essential tremor; benign essential tremors; essential tremors; familial tremor; familial tremors; hereditary essential tremor
Parent terms: is a Tremor
Child terms with annotated genes: essential tremor 6 (2); essential tremor 1 (34); essential tremor 4 (1); essential tremor 5 (1)
Evidence codes: ISO sequence orthology

Genes annotated directly (8):
- Gabra1 (gamma-aminobutyric acid type A receptor subunit alpha 1): ISO from CTD PMID:15765150
- Lingo1 (leucine rich repeat and Ig domain containing 1): ISO from CTD PMID:19182806
- Dnajc13 (DnaJ heat shock protein family (Hsp40) member C13): ISO from ClinVar PMID:24218364
- Gstp1 (glutathione S-transferase, pi 1): ISO from CTD PMID:18215156
- Hnmt (histamine N-methyltransferase): ISO PMID:18543121
- Drd3 (dopamine receptor D3): ISO PMID:16650084 | treatment, ISO PMID:26459182
- Myo6 (myosin VI): ISO from ClinVar PMID:12687499
- Kcnn2 (potassium intermediate/small conductance calcium-activated channel, subfamily N, member 2): ISO PMID:28917524

Genes annotated directly: ISO from ClinVar (16):
Abca13, Capn6, Fam228b, Ftl1, Gabrr2, Gemin5, Kcnh8, Ms4a14, Or5k16, Or5k3, Or6c1b, Pla2g3, Tenm4, Tgm4, Tmem230, Trpc3

Shown not to apply (2):
- Hnmt : no association, ISO PMID:19773194
- Mapt (microtubule-associated protein tau): no association, ISO PMID:22911817

Further genes annotated to more specific terms (36):
Abca4, Adcy5, Aff2, Atp1a3, Atp7b, Col6a3, Dhx37, Ebf3, Ercc4, Eya1, Fus, Gli2, Hcn2, Immt, Itpr1, Kdm6a, Kmt2d, Magel2, Morc2a, mt-Tk, Pdzd4, Pnpla6, Scn4a, Shank3, Spg11,
Spop, Sptbn2, Stxbp1, Th, Tll2, Trio, Tspear, Vps13a, Wfs1, Zfp865, Zfyve26
